L-valine degradation in Exophiala spinifera

Class: Amino-acid degradation. Proteins placed by automatic annotation (unreviewed entries).

Member: 3-hydroxyisobutyrate dehydrogenase (EC 1.1.1.31). Genes: PV08_08026 (A0A0D2BNZ8)
  3-hydroxy-2-methylpropanoate + NAD(+) = 2-methyl-3-oxopropanoate + NADH + H(+) [RHEA:17681]
